2763658.3 (emmamglass/ProbioticsAndWomensHealth): Nitrogen metabolism
Organism: Ligaoa zhengdingensis
6 reactions and 16 genes.
The model file names no subsystems; reactions are grouped by the subsystem or pathway that their identifiers have in BiGG, VMH, KEGG or MetaCyc, so a group may be only a fragment of its pathway.
Gene identifiers with a prefix, such as ruj:E5Z56_07315, appear to be sequence matches in KEGG and can belong to other species.

- Carbamate + ATP <-> ADP + Carbamoylphosphate in the cytosol. ATP:carbamate phosphotransferase (EC 2.7.2.2), encoded by ruj:E5Z56_07315 or elm:ELI_3886 or haxi:HAALTHF_04080n or esr:ES1_01860.
- 2 H2O + NH3 + 6 Cytochrome c3+ <-> 7 H+ + Nitrite + 6 Cytochrome c2+ in the cytosol. ammonia:ferricytochrome-c oxidoreductase (EC 1.7.2.2), encoded by adp:NCTC12871_01190.
- Nitrite + 3 NADH + 4 H+ -> NH4OH + H2O + 3 NAD in the cytosol. ammonium-hydroxide:NADP+ oxidoreductase (EC 1.7.1.4), encoded by daf:Desaf_3076 or fva:FV113G1_06790 or ddh:Desde_2608 or ddn:DND132_0486.
- Ethylnitronate + O2 + H+ + FMNH2 <-> H2O + FMN + Acetaldehyde + Nitrite in the cytosol. ethylnitronate:oxygen 2-oxidoreductase (nitrite-forming) (EC 1.13.12.16), encoded by bao:BAMF_2926 or abut:Ami103574_14870 or amij:EQM06_11510.
- Hydroxylamine + NADH + 2 H+ -> H2O + NAD + NH3 in the cytosol. Hydroxylamine Reductase (Nadh) (EC 1.7.1.10, 1.7.99.1), encoded by cpy:Cphy_2846 or mew:MSWAN_2151.
- N2 + 16 H2O + 16 ATP + 8 Reducedferredoxin <-> 16 ADP + 16 Phosphate + 2 NH3 + 6 H+ + 8 Oxidizedferredoxin + H2 in the cytosol. reduced ferredoxin:dinitrogen oxidoreductase (ATP-hydrolysing) (EC 1.18.6.1), encoded by fva:FV113G1_32030 or ceu:A7L45_06245.